CDP-diacylglycerol degradation in Martinezella jaguaris

Class: Phospholipid metabolism. Proteins placed by automatic annotation (unreviewed entries).

Sub-pathway: phosphatidate from CDP-diacylglycerol
Step 1 of 1: CDP-diacylglycerol diphosphatase (EC 3.6.1.26). Genes: CCGE525_12820 (A0A387FUT0)
  a CDP-1,2-diacyl-sn-glycerol + H2O = a 1,2-diacyl-sn-glycero-3-phosphate + CMP + 2 H(+) [RHEA:15221]
